TCA cycle in Cytophaga hutchinsonii ATCC 33406

Genome GCF_000014145.1 (Bacteroidota); 14 of 16 orthologous groups present.

- GltA, Citrate synthase (COG0372; EC 2.3.3.16): CHU_RS06210 (WP_011584662.1, 427 aa)
  oxaloacetate + acetyl-CoA + H2O = citrate + CoA + H(+)
- AcnA, Aconitase A (COG1048; EC 4.2.1.3): CHU_RS10850 (WP_011585603.1, 755 aa)
  citrate = D-threo-isocitrate
- Icd, Isocitrate dehydrogenase (COG0538; EC 1.1.1.42): CHU_RS05970 (WP_011584616.1, 410 aa)
  D-threo-isocitrate + NADP(+) = 2-oxoglutarate + CO2 + NADPH
- LeuB, Isocitrate dehydrogenase (COG0473; EC 1.1.1.42): CHU_RS11890 (WP_011585814.1, 286 aa), CHU_RS18195 (WP_011587082.1, 360 aa)
  D-threo-isocitrate + NADP(+) = 2-oxoglutarate + CO2 + NADPH
- SucA, 2-oxoglutarate dehydrogenase complex, dehydrogenase (E1) component (COG0567; EC 1.2.4.2): CHU_RS16350 (WP_041932459.1, 936 aa)
  N(6)-[(R)-lipoyl]-L-lysyl-[protein] + 2-oxoglutarate + H(+) = N(6)-[(R)-S(8)-succinyldihydrolipoyl]-L-lysyl-[protein] + CO2
- SucD, Succinyl-CoA synthetase, alpha subunit (COG0074; EC 6.2.1.5): CHU_RS11680 (WP_011585772.1, 293 aa)
  succinate + ATP + CoA = succinyl-CoA + ADP + phosphate
- SucC, Succinyl-CoA synthetase, beta subunit (COG0045; EC 6.2.1.5): CHU_RS10935 (WP_011585620.1, 403 aa)
  succinate + ATP + CoA = succinyl-CoA + ADP + phosphate
- SdhA, Succinate dehydrogenase, flavoprotein subunit (COG1053; EC 1.3.5.1): CHU_RS12025 (WP_011585841.1, 637 aa)
  a quinone + succinate = fumarate + a quinol
- SdhB/FrdB, Succinate dehydrogenase, Fe-S protein subunit (COG0479; EC 1.3.5.1): CHU_RS12030 (WP_041932367.1, 254 aa)
  a quinone + succinate = fumarate + a quinol
- TtdA, Fumarate hydratase class I, N-terminal domain (COG1951; EC 4.2.1.2): CHU_RS15985 (WP_011586632.1, 534 aa)
  (S)-malate = fumarate + H2O
- FumA, Fumarate hydratase class I, C-terminal domain (COG1838; EC 4.2.1.2): CHU_RS15985 (WP_011586632.1, 534 aa)
  (S)-malate = fumarate + H2O
- FumC, Fumarase hydratase, class II (COG0114; EC 4.2.1.2): CHU_RS17795 (WP_011587003.1, 462 aa)
  (S)-malate = fumarate + H2O
- Mdh, Malate dehydrogenase (COG0039; EC 1.1.1.37): CHU_RS14680 (WP_011586371.1, 312 aa)
  (S)-malate + NAD(+) = oxaloacetate + NADH + H(+)
- AllD, Malate dehydrogenase (COG2055; EC 1.1.1.37): CHU_RS01635 (WP_041932526.1, 356 aa)
  (S)-malate + NAD(+) = oxaloacetate + NADH + H(+)
Not found in this genome: AcnB (COG1049), IcdM (COG2838)
